Organism: Candidatus Desulforudis audaxviator MP104C. Proteins placed by automatic annotation (unreviewed entries).

Member: molybdopterin molybdotransferase (EC 2.10.1.1). Genes: Daud_1894 (B1I5T9), Daud_1895 (B1I5U0)
  adenylyl-molybdopterin + molybdate = Mo-molybdopterin + AMP + H(+) [RHEA:35047]
Member: GTP 3',8-cyclase (EC 4.1.99.22). Genes: moaA (Daud_0621, B1I2J4)
  GTP + AH2 + S-adenosyl-L-methionine = (8S)-3',8-cyclo-7,8-dihydroguanosine 5'-triphosphate + 5'-deoxyadenosine + L-methionine + A + H(+) [RHEA:49576]
Member: cyclic pyranopterin monophosphate synthase (EC 4.6.1.17). Genes: moaC (Daud_1893, B1I5T8)
  (8S)-3',8-cyclo-7,8-dihydroguanosine 5'-triphosphate = cyclic pyranopterin phosphate + diphosphate [RHEA:49580]
Other members. Genes: Daud_1891 (B1I5T6)

Pathway: molybdopterin biosynthesis (cofactor biosynthesis) in Candidatus Desulforudis audaxviator MP104C.
